One subsystem of Gut microbiome atlas model msp_0558, a genome-scale metabolic model of unclassified Blautia (metagenomic species pangenome msp_0558): 43 reactions.
The model file names no subsystems; reactions are grouped by the subsystem or pathway that their identifiers have in BiGG, VMH, KEGG or MetaCyc, so a group may be only a fragment of its pathway.

1. 5-Aminolevulinate hydro-lyase(adding 5-aminolevulinate and, EC 4.2.1.24
   2 5-Aminolevulinate => 2 H2O + H+ + Porphobilinogen  (cytosol)

2. Porphobilinogen ammonia-lyase (polymerizing), EC 2.5.1.61, 4.3.1.8
   H2O + 4 Porphobilinogen => 4 NH3 + Hydroxymethylbilane  (cytosol)

3. Hydroxymethylbilane hydro-lyase(cyclizing), EC 4.2.1.75
   Hydroxymethylbilane <=> H2O + UroporphyrinogenIII  (cytosol)

4. S-Adenosyl-L-methionine:uroporphyrin-III C-methyltransferase, EC 2.1.1.107
   2 S-Adenosyl-L-methionine + UroporphyrinogenIII <=> 2 S-Adenosyl-homocysteine + 2 H+ + Precorrin 2  (cytosol)

5. S-Adenosyl-L-methionine:precorrin-4 C20-methyltransferase, EC 2.1.1.130
   S-Adenosyl-L-methionine + H+ + Precorrin 2 <=> S-Adenosyl-homocysteine + Precorrin 3A  (cytosol)

6. S-Adenosyl-L-methionine:1-precorrin-6Y C5,15-methyltransferase, EC 2.1.1.132
   2 S-Adenosyl-L-methionine + Precorrin 6B <=> CO2 + 2 S-Adenosyl-homocysteine + 2 H+ + Precorrin 8  (cytosol)

7. S-Adenosyl-L-methionine:precorrin-3B C17-methyltransferase, EC 2.1.1.131
   S-Adenosyl-L-methionine + Precorrin 3B <=> S-Adenosyl-homocysteine + 2 H+ + Precorrin 4  (cytosol)

8. S-adenosyl-L-methionine:precorrin-4 C11 methyltransferase, EC 2.1.1.133
   S-Adenosyl-L-methionine + Precorrin 4 <=> S-Adenosyl-homocysteine + H+ + Precorrin 5  (cytosol)

9. precorrin-3B C17-methyltransferase, EC 2.1.1.131
   S-Adenosyl-L-methionine + Cobalt-precorrin 3 <=> S-Adenosyl-homocysteine + H+ + Cobalt-precorrin 4  (cytosol)

10. cobalt-precorrin-4 methyltransferase, EC 2.1.1.133
   S-Adenosyl-L-methionine + Cobalt-precorrin 4 <=> S-Adenosyl-homocysteine + Cobalt-precorrin 5  (cytosol)

11. rxn07587, EC 2.1.1.195
   S-Adenosyl-homocysteine + H+ + Cobalt-precorrin 6 => S-Adenosyl-L-methionine + Cobalt-precorrin 5B  (cytosol)

12. coproporphyrinogen-III:S-adenosyl-L-methionine, EC 1.3.99.22
   2 S-Adenosyl-L-methionine + CoproporphyrinogenIII <=> 2 CO2 + 2 L-Methionine + ProtoporphyrinogenIX + 2 5'-Deoxyadenosine  (cytosol)

13. S-adenosyl-L-methionine:cobalt-factor-II C20-methyltransferase, EC 2.1.1.151
   S-Adenosyl-L-methionine + Cobalt-precorrin 2 <=> S-Adenosyl-homocysteine + Cobalt-factor III  (cytosol)

14. rxn07586, EC 3.7.1.12
   H+ + Acetaldehyde + Cobalt-precorrin 5B => H2O + Cobalt-precorrin 5  (cytosol)

15. Precorrin 8X 11,12-methylmutase, EC 5.4.1.2
   H+ + Precorrin 8 <=> Hydrogenobyrinate  (cytosol)

16. rxn06887, EC 6.3.5.9
   2 H2O + 2 ATP + 2 L-Glutamine + Hydrogenobyrinate <=> 2 ADP + 2 Phosphate + 2 L-Glutamate + 2 H+ + Hydrogenobyrinate diamide  (cytosol)

17. adenosylcobyric acid synthase (glutamine-hydrolysing), EC 6.3.5.10
   4 H2O + 4 ATP + 4 L-Glutamine + Adenosyl cobyrinate diamide <=> 4 ADP + 4 Phosphate + 4 L-Glutamate + 4 H+ + Adenosylcobyric acid  (cytosol)

18. L-Glutamate:tRNA(Glu) ligase (AMP-forming), EC 6.1.1.17, 6.1.1.24
   ATP + L-Glutamate + H+ + tRNA-Glu => PPi + AMP + L-Glutamyl-tRNA-Glu  (cytosol)

19. L-glutamate-semialdehyde: NADP+, EC 1.2.1.70
   NADPH + H+ + L-Glutamyl-tRNA-Glu <=> NADP + L-Glutamate1-semialdehyde + tRNA-Glu  (cytosol)

20. (S)-4-Amino-5-oxopentanoate 4,5-aminomutase, EC 5.4.3.8
   5-Aminolevulinate <=> L-Glutamate1-semialdehyde  (cytosol)

21. rxn06979, EC 6.3.1.-
   2 H2O + 2 ATP + 2 L-Glutamine + Cobyrinate <=> 2 ADP + 2 Phosphate + 2 L-Glutamate + 2 H+ + Cob(II)yrinate diamide  (cytosol)

22. adenosylcobyric acid:(R)-1-aminopropan-2-yl phosphate ligase, EC 6.3.1.10
   ATP + (R)-1-Aminopropan-2-yl phosphate + Adenosylcobyric acid <=> ADP + Phosphate + 2 H+ + Adenosyl cobinamide phosphate  (cytosol)

23. Adenosyl cobinamide kinase, EC 2.7.1.156
   ADP + H+ + Adenosyl cobinamide phosphate => ATP + Adenosyl cobinamide  (cytosol)

24. ATP:cobinamide Cobeta-adenosyltransferase, EC 2.5.1.17
   Triphosphate + Adenosyl cobinamide => ATP + Cobinamide  (cytosol)

25. adenosylcobyric acid:(R)-1-aminopropan-2-ol ligase (ADP-forming), EC 6.3.1.10
   ADP + Phosphate + H+ + Adenosyl cobinamide => ATP + 1-Aminopropan-2-ol + Adenosylcobyric acid  (cytosol)

26. Adenosyl cobinamide phosphate guanyltransferase, EC 2.7.7.62
   GTP + H+ + Adenosyl cobinamide phosphate <=> PPi + Adenosylcobinamide-GDP  (cytosol)

27. Adenosylcobalamin 5'-phosphate synthase, EC 2.7.8.26
   alpha-Ribazole + Adenosylcobinamide-GDP <=> GMP + Calomide  (cytosol)

28. cob(I)alamin adenosyltransferase, EC 2.5.1.17
   ATP + Cbl <=> Calomide + Triphosphate  (cytosol)

29. ATP:cob(I)yrinic acid-a,c-diamide Cobeta-adenosyltransferase, EC 2.5.1.17
   Triphosphate + Adenosyl cobyrinate diamide => ATP + Cob(I)yrinate diamide  (cytosol)

30. rxn04413, EC 2.7.1.156
   GDP + H+ + Adenosyl cobinamide phosphate => GTP + Adenosyl cobinamide  (cytosol)

31. Uroporphyrinogen-III carboxy-lyase, EC 4.1.1.37
   4 H+ + UroporphyrinogenIII <=> 4 CO2 + CoproporphyrinogenIII  (cytosol)

32. S-Adenosyl-L-methionine:uroporphyrin-III C-methyltransferase, EC 4.99.1.4
   2 H+ + Siroheme => Sirohydrochlorin + Fe2+  (cytosol)

33. S-Adenosyl-L-methionine:uroporphyrin-III C-methyltransferase, EC 1.3.1.76, 2.1.1.107
   NADH + H+ + Sirohydrochlorin => NAD + Precorrin 2  (cytosol)

34. Fe(II):oxygen oxidoreductase, EC 1.16.3.1
   O2 + 4 H+ + 4 Fe2+ => 2 H2O + 4 fe3  (cytosol)

35. Protoporphyrin ferro-lyase, EC 4.99.1.1
   Protoporphyrin + Fe2+ => Heme + 2 H+  (cytosol)

36. Nicotinate-nucleotide:dimethylbenzimidazole, EC 2.4.2.21
   Nicotinate ribonucleotide + Dimethylbenzimidazole <=> H+ + Niacin + alpha-Ribazole 5'-phosphate  (cytosol)

37. alpha-ribazole 5-phosphate phosphatase, EC 3.1.3.73
   H2O + alpha-Ribazole 5'-phosphate => Phosphate + H+ + alpha-Ribazole  (cytosol)

38. Uroporphyrinogen I carboxy-lyase, EC 4.1.1.37
   4 H+ + UroporphyrinogenI <=> 4 CO2 + CoproporphyrinogenI  (cytosol)

39. precorrin-6Y:NADP+ oxidoreductase, EC 1.3.1.54
   NADP + Precorrin 6B <=> NADPH + H+ + Precorrin 6A  (cytosol)

40. sirohydrochlorin cobalt-lyase, EC 4.99.1.3
   Cobalt-precorrin 2 => 2 H+ + Co2+ + Sirohydrochlorin  (cytosol)

41. precorrin-6A reductase, EC 1.3.1.54
   NADPH + H+ + Cobalt-precorrin 6 <=> NADP + Cobalt-precorrin 6B  (cytosol)

42. precorrin-8X methylmutase, EC 5.4.1.2
   Cobalt-precorrin 8 <=> Cobyrinate  (cytosol)

43. L-threonine-O-3-phosphate carboxy-lyase, EC 4.1.1.81
   H+ + L-Threonine phosphate => CO2 + (R)-1-Aminopropan-2-yl phosphate  (cytosol)

Subsystem: Porphyrin and chlorophyll metabolism